# Cell wall organisation > cell wall proteins > expansin activities > beta-like-class expansin

Organism: Fragaria vesca
Source: MapMan bin assignment (PLAZA 5.0)

Genes assigned to this bin (2):
- FvH4_5g20290
- FvH4_5g21120

Identifier: 21.4.2.4
Parent bin: Cell wall organisation > cell wall proteins > expansin activities
